Glutathione metabolism - Rickettsia slovaca D-CWPP
KEGG pathway rsw00480
Organism: Rickettsia slovaca D-CWPP (Prokaryotes > Bacteria > Alphaproteobacteria > Rickettsia)
Projected from a reference pathway through KEGG orthologs, so not all of it need apply to this organism.
Class: Metabolism > Metabolism of other amino acids

## Reactions
* Cys-Gly => Glycine + L-Cysteine. Cys-Gly + H2O <=> L-Cysteine + Glycine (R00899, EC 3.4.11.1). Catalysed by leucyl aminopeptidase: MC3_01060.
* RX + Glutathione => R-S-Glutathione. RX + Glutathione <=> Halide + R-S-Glutathione (R03522, EC 2.5.1.18). Catalysed by glutathione S-transferase: MC3_03815.
* R-S-Cysteinylglycine => S-Substituted L-cysteine + Glycine. R-S-Cysteinylglycine + H2O <=> S-Substituted L-cysteine + Glycine (R04951, EC 3.4.11.1). Catalysed by leucyl aminopeptidase: MC3_01060.
* NADP+ => NADPH. Isocitrate + NADP+ <=> 2-Oxoglutarate + CO2 + NADPH + H+ (R00267, EC 1.1.1.42). Catalysed by isocitrate dehydrogenase: MC3_02020.
